FoxO signaling pathway - Haemaphysalis longicornis (longhorned tick)
KEGG pathway hlg04068
Organism: Haemaphysalis longicornis (longhorned tick) (Eukaryotes > Animals > other Arthropods > Chelicerates)
Projected from a reference pathway through KEGG orthologs, so not all of it need apply to this organism.
Only part of this genome's gene assignments is listed here.
Class: Environmental Information Processing > Signal transduction

## Interactions and regulation (reference wiring, genes placed by orthology)
- 144144661 [PIK3CA_B_D] activates Phosphatidylinositol-3,4,5-trisphosphate.
- Egfr activates Drk.

## Genes
- 144144661: phosphatidylinositol-4,5-bisphosphate 3-kinase catalytic subunit alpha/beta/delta [K00922; EC 2.7.1.153]
- Egfr (144170370): epidermal growth factor receptor [K04361; EC 2.7.10.1]
- Drk (144138835): growth factor receptor-bound protein 2 [K04364]
- Rl (144145959): mitogen-activated protein kinase 1/3 [K04371; EC 2.7.11.24]
- Bsk (144148508): mitogen-activated protein kinase 8/9/10 (c-Jun N-terminal kinase) [K04440; EC 2.7.11.24]
- 144158420: p38 MAP kinase [K04441; EC 2.7.11.24]
- Ras85d (144162564): GTPase KRas [K07827]
